Organism: Tenacibaculum pelagium. Proteins placed by automatic annotation (unreviewed entries).

Sub-pathway: 7,8-dihydroneopterin triphosphate from GTP
Step 1 of 1: GTP cyclohydrolase I (EC 3.5.4.16). Genes: folE (H3Z83_03130, A0A839ALZ0)
  GTP + H2O = 7,8-dihydroneopterin 3'-triphosphate + formate + H(+) [RHEA:17473]

Pathway: 7,8-dihydroneopterin triphosphate biosynthesis (cofactor biosynthesis) in Tenacibaculum pelagium.
